A KEGG organism pathway
Organism: Bartonella grahamii (Prokaryotes > Bacteria > Alphaproteobacteria > Bartonella)
Genes are placed on KEGG's reference pathway by orthology. The organism may not use every step.

Reaction sequence 1
(1) Phosphoenolpyruvate + D-Erythrose 4-phosphate => 2-Dehydro-3-deoxy-D-arabino-heptonate 7-phosphate. Phosphoenolpyruvate + D-Erythrose 4-phosphate + H2O <=> 2-Dehydro-3-deoxy-D-arabino-heptonate 7-phosphate + Orthophosphate (R01826, EC 2.5.1.54). Catalysed by 3-deoxy-7-phosphoheptulonate synthase: Bgr_07290.
(2) 2-Dehydro-3-deoxy-D-arabino-heptonate 7-phosphate => 3-Dehydroquinate. 2-Dehydro-3-deoxy-D-arabino-heptonate 7-phosphate <=> 3-Dehydroquinate + Orthophosphate (R03083, EC 4.2.3.4). Catalysed by 3-dehydroquinate synthase: aroB (Bgr_19980).
(3) 3-Dehydroquinate <=> 3-Dehydroshikimate. 3-Dehydroquinate <=> 3-Dehydroshikimate + H2O (R03084, EC 4.2.1.10). Catalysed by 3-dehydroquinate dehydratase II: aroQ (Bgr_01190).
(4) 3-Dehydroshikimate <=> Shikimate. Shikimate + NADP+ <=> 3-Dehydroshikimate + NADPH + H+ (R02413, EC 1.1.1.25). Catalysed by shikimate dehydrogenase: aroE (Bgr_00030).
(5) Shikimate => Shikimate 3-phosphate. ATP + Shikimate <=> ADP + Shikimate 3-phosphate (R02412, EC 2.7.1.71). Catalysed by shikimate kinase: aroK (Bgr_19970).
(6) Shikimate 3-phosphate <=> 5-O-(1-Carboxyvinyl)-3-phosphoshikimate. Phosphoenolpyruvate + Shikimate 3-phosphate <=> Orthophosphate + 5-O-(1-Carboxyvinyl)-3-phosphoshikimate (R03460, EC 2.5.1.19). Catalysed by 3-phosphoshikimate 1-carboxyvinyltransferase: aroA (Bgr_00780).
(7) 5-O-(1-Carboxyvinyl)-3-phosphoshikimate => Chorismate. 5-O-(1-Carboxyvinyl)-3-phosphoshikimate <=> Chorismate + Orthophosphate (R01714, EC 4.2.3.5). Catalysed by chorismate synthase: aroC (Bgr_04640).

Reaction sequence 2
(1) Chorismate <=> Prephenate (R01715, EC 5.4.99.5). Catalysed by chorismate mutase: tyrA (Bgr_19630).
(2) Prephenate => Phenylpyruvate. Prephenate <=> Phenylpyruvate + H2O + CO2 (R01373, EC 4.2.1.51). Catalysed by prephenate dehydratase: pheA (Bgr_02440).
(3) Phenylpyruvate <=> L-Phenylalanine. L-Phenylalanine + 2-Oxoglutarate <=> Phenylpyruvate + L-Glutamate (R00694, EC 2.6.1.1). Catalysed by aspartate aminotransferase: aatA (Bgr_05590).

Further reactions
Prephenate <=> 3-(4-Hydroxyphenyl)pyruvate. Prephenate + NAD+ <=> 3-(4-Hydroxyphenyl)pyruvate + CO2 + NADH + H+ (R01728, EC 1.3.1.12). Catalysed by cyclohexadieny/prephenate dehydrogenase: tyrC (Bgr_19820).
3-(4-Hydroxyphenyl)pyruvate <=> L-Tyrosine. L-Tyrosine + 2-Oxoglutarate <=> 3-(4-Hydroxyphenyl)pyruvate + L-Glutamate (R00734, EC 2.6.1.1). Catalysed by aspartate aminotransferase: aatA.
L-Arogenate => L-Tyrosine. L-Arogenate + NAD+ <=> L-Tyrosine + CO2 + NADH + H+ (R00732, EC 1.3.1.43). Catalysed by cyclohexadieny/prephenate dehydrogenase: tyrC.
L-Arogenate => L-Phenylalanine. L-Arogenate <=> L-Phenylalanine + H2O + CO2 (R00691, EC 4.2.1.51). Catalysed by prephenate dehydratase: pheA.

The pathway described above: Phenylalanine, tyrosine and tryptophan biosynthesis - Bartonella grahamii
KEGG pathway bgr00400
Class: Metabolism > Amino acid metabolism

Modules complete in this genome
Shikimate pathway, phosphoenolpyruvate + erythrose-4P => chorismate (M00022)
